Organism: Tetracentron sinense. Proteins placed by automatic annotation (unreviewed entries).

Sub-pathway: phosphatidylethanolamine from CDP-diacylglycerol
Step 1 of 2: CDP-diacylglycerol--serine O-phosphatidyltransferase (EC 2.7.8.8). Genes: HHK36_014925 (A0A834Z130), HHK36_006874 (A0A834ZIA1)
  a CDP-1,2-diacyl-sn-glycerol + L-serine = a 1,2-diacyl-sn-glycero-3-phospho-L-serine + CMP + H(+) [RHEA:16913]

Not placed at a step:
Other members. Genes: HHK36_018711 (A0A834Z2P2), HHK36_000943 (A0A835A1Z0), HHK36_006481 (A0A835DKW3)

Pathway: phosphatidylethanolamine biosynthesis (phospholipid metabolism) in Tetracentron sinense.
